RNA biosynthesis > RNA polymerase II-dependent transcription > transcription initiation > TFIIf basal transcription factor heterodimer > subunit beta
Arabidopsis thaliana, MapMan bin assignment (PLAZA 5.0)

Identifier: 15.3.3.4.2
Parent bin: RNA biosynthesis > RNA polymerase II-dependent transcription > transcription initiation > TFIIf basal transcription factor heterodimer

Genes assigned to this bin (2):
- AT1G75510 (Transcription initiation factor IIF, beta subunit)
- AT3G52270 (Transcription initiation factor IIF, beta subunit)
